One subsystem of AGORA2 Lachnospiraceae nov ERR2221161, a genome-scale metabolic model of Lachnospiraceae nov ERR2221161, version 2.01: 4 reactions and 4 genes.
Reactions are grouped by the subsystem they have in other AGORA2 strains.

reaction | equation | compartment | EC | gene rule | PMID
acyl-CoA dehydrogenase (butanoyl-CoA) | crotonoyl-CoA(4-) + proton + Nicotinamide adenine dinucleotide - reduced <-> Butanoyl-CoA + Nicotinamide adenine dinucleotide | cytoplasm | 1.3.8.1 | ERR2221161.contigs.RAST.CDS.1003 | -
Phosphate butyryltransferase (EC 2.3.1.19) | Butanoyl-CoA + hydrogenphosphate <-> Butanoyl phosphate + Coenzyme A | cytoplasm | 2.3.1.19 | ERR2221161.contigs.RAST.CDS.1786 | -
Butyrate kinase, reversible | ATP + Butyrate <-> ADP + Butanoyl phosphate | cytoplasm | 2.7.2.7 | ERR2221161.contigs.RAST.CDS.1785 | -
acetoacetyl-CoA reductase reversible | Acetoacetyl-CoA + proton + Nicotinamide adenine dinucleotide phosphate - reduced -> (S)-3-hydroxybutanoyl-CoA(4-) + Nicotinamide adenine dinucleotide phosphate | cytoplasm | - | ERR2221161.contigs.RAST.CDS.1002 | -

Subsystem: Butanoate metabolism